MapMan bin: Coenzyme metabolism > iron-sulfur cluster assembly machinery > plastidial SUF system > assembly phase > SUF-BCD scaffold complex > component SUF-D
Species: Arabidopsis thaliana
Database: MapMan bin assignment (MapMan store resource 532)
Identifier: 7.11.1.1.1.3
Parent bin: Coenzyme metabolism > iron-sulfur cluster assembly machinery > plastidial SUF system > assembly phase > SUF-BCD scaffold complex

Genes assigned to this bin (1):
- ABCI7 (non-intrinsic ABC protein 6)
